EMBL GEMs Microbacterium oxydans BEL4b: Butanoate metabolism
Organism: Microbacterium oxydans BEL4b
3 reactions and 2 genes.
The model file names no subsystems; reactions are grouped by the subsystem or pathway that their identifiers have in BiGG, VMH, KEGG or MetaCyc, so a group may be only a fragment of its pathway.

1. Acetoin dehydrogenase (ACTD), EC 1.1.1.303
   NAD+ + R Acetoin → H+ + NADH + Diacetyl  (cytosol)
   Genes: WP_045277795.1

2. Acetoin dehydrogenase (ACTDa)
   NADP+ + R Acetoin → H+ + NADPH + Diacetyl  (cytosol)
   Genes: WP_045277795.1

3. HCO3 equilibration reaction (HCO3E), EC 4.2.1.1
   CO2 + H2O ⇌ H+ + Bicarbonate  (cytosol)
   Genes: WP_045280769.1 (can also be spontaneous)